Viral life cycle - HIV-1 - Yersinia rochesterensis
KEGG pathway ykr03250
Organism: Yersinia rochesterensis (Prokaryotes > Bacteria > Enterobacteria > Yersinia)
Genes are placed on KEGG's reference pathway by orthology. The organism may not use every step.
Class: Genetic Information Processing > Information processing in viruses

Genes:
- CH54_2290: cyclophilin type peptidyl-prolyl cis-trans isomerase/CLD family protein [K03767; EC 5.2.1.8]
